# Lipid metabolism > lipid trafficking > endoplasmic reticulum-plasma membrane lipid transfer

Organism: Miscanthus sinensis
Source: MapMan bin assignment (PLAZA 5.0)

Lipid metabolism > lipid trafficking > endoplasmic reticulum-plasma membrane lipid transfer > lipid transfer protein (ORP3a) (2):
- Misin01G403700
- Misin02G410500

Lipid metabolism > lipid trafficking > endoplasmic reticulum-plasma membrane lipid transfer > endoplasmic reticulum-plasma membrane tethering protein (SYTa/b/c) (6):
- Misin01G263600
- Misin02G259400
- Misin03G233700
- Misin18G236800
- Misin19G265700
- MisinT402600

Identifier: 5.8.1
Parent bin: Lipid metabolism > lipid trafficking
Child terms with annotated genes: Lipid metabolism > lipid trafficking > endoplasmic reticulum-plasma membrane lipid transfer > lipid transfer protein (ORP3a) (2); Lipid metabolism > lipid trafficking > endoplasmic reticulum-plasma membrane lipid transfer > endoplasmic reticulum-plasma membrane tethering protein (SYTa/b/c) (6)
